Monobactam biosynthesis - Mycobacterium florentinum
KEGG pathway mfj00261
Organism: Mycobacterium florentinum (Prokaryotes > Bacteria > Actinomycetota > Mycobacterium)
Genes are placed on KEGG's reference pathway by orthology. The organism may not use every step.
Class: Metabolism > Biosynthesis of other secondary metabolites

Reactions
- L-Aspartate => 4-Phospho-L-aspartate. ATP + L-Aspartate <=> ADP + 4-Phospho-L-aspartate (R00480, EC 2.7.2.4). Catalysed by aspartate kinase: ask (MFLOJ_38950).
- Sulfate => Adenylyl sulfate. ATP + Sulfate <=> Diphosphate + Adenylyl sulfate (R00529, EC 2.7.7.4). Catalysed by bifunctional enzyme CysN/CysC: MFLOJ_48430, cysNC (MFLOJ_49630); sulfate adenylyltransferase subunit 2: MFLOJ_48440, cysD (MFLOJ_49620).
- Pyruvate + L-Aspartate 4-semialdehyde => (2S,4S)-4-Hydroxy-2,3,4,5-tetrahydrodipicolinate. L-Aspartate 4-semialdehyde + Pyruvate <=> (2S,4S)-4-Hydroxy-2,3,4,5-tetrahydrodipicolinate + H2O (R10147, EC 4.3.3.7). Catalysed by 4-hydroxy-tetrahydrodipicolinate synthase: MFLOJ_12680, dapA (MFLOJ_14670), MFLOJ_50750.
- (2S,4S)-4-Hydroxy-2,3,4,5-tetrahydrodipicolinate => 2,3,4,5-Tetrahydrodipicolinate. 2,3,4,5-Tetrahydrodipicolinate + NAD+ + H2O <=> (2S,4S)-4-Hydroxy-2,3,4,5-tetrahydrodipicolinate + NADH + H+ (R04198, EC 1.17.1.8). Catalysed by 4-hydroxy-tetrahydrodipicolinate reductase: dapB_4 (MFLOJ_15020), dapB_5 (MFLOJ_15030).
- (2S,4S)-4-Hydroxy-2,3,4,5-tetrahydrodipicolinate => 2,3,4,5-Tetrahydrodipicolinate. 2,3,4,5-Tetrahydrodipicolinate + NADP+ + H2O <=> (2S,4S)-4-Hydroxy-2,3,4,5-tetrahydrodipicolinate + NADPH + H+ (R04199, EC 1.17.1.8). Catalysed by 4-hydroxy-tetrahydrodipicolinate reductase: dapB_4, dapB_5.

Other genes on the map
- asd (MFLOJ_38960): aspartate-semialdehyde dehydrogenase [K00133; EC 1.2.1.11]
